Cell division > cell cycle organisation > cell cycle control > CYCLIN-dependent protein kinase complex > catalytic component CDKC
Manihot esculenta, MapMan bin assignment (MapMan store resource 540)

Identifier: 13.2.1.2.3
Parent bin: Cell division > cell cycle organisation > cell cycle control > CYCLIN-dependent protein kinase complex

Genes assigned to this bin (1):
- LOC110628199 (cyclin-dependent kinase C-2)
